N-acetylneuraminate degradation in Blautia hansenii DSM 20583

Class: Amino-sugar metabolism. Proteins placed by automatic annotation (unreviewed entries).

Sub-pathway: D-fructose 6-phosphate from N-acetylneuraminate
Step 3 of 5: N-acylglucosamine-6-phosphate 2-epimerase (EC 5.1.3.9). Genes: nanE (BLAHAN_05859, C9L8Y7)
  an N-acyl-D-glucosamine 6-phosphate = an N-acyl-D-mannosamine 6-phosphate [RHEA:23932]
Step 5 of 5: glucosamine-6-phosphate deaminase (EC 3.5.99.6). Genes: nagB (BLAHAN_04287, C9L4J0)
  alpha-D-glucosamine 6-phosphate + H2O = beta-D-fructose 6-phosphate + NH4(+) [RHEA:12172]
